Organism: Sporisorium graminicola. Proteins placed by automatic annotation (unreviewed entries).

Other members. Genes: EX895_004214 (A0A4U7KS97)

Pathway: 7,8-dihydroneopterin triphosphate biosynthesis (cofactor biosynthesis) in Sporisorium graminicola.
